Leigh Syndrome (SMP0120726, PW121985)

Organism: Rattus norvegicus
Category: Metabolite Pathway / Disease

Summary
Leigh Syndrome, also called Leigh Disease or infantile subacute necrotizing encephalopathy, is a rare inborn error of metabolism (IEM) and autosomal recessive disorder that is caused by a mutation of any one of 75 different genes. Disruptions of the complexes I or IV are the most common reasons for Leigh syndrome. Complex IV is crucial in the electron transfer steps of oxidative phosphorylation, which is needed to provide energy to the mitochondria. This disorder is characterized by a large accumulation of lactate in the body. Symptoms of the disorder include diarrhea, dysphagia and vomiting. There is no cure for Leigh syndrome and the loss motor skills degenerate rapidly. It is estimated that Leigh syndrome affects 1 in 40,000 individuals.

Reactions and transport
1. NAD + L-Malic acid <=> Hydrogen Ion + NADH + Oxalacetic acid; catalyst: Malate dehydrogenase, cytoplasmic (Mdh1); in Cytoplasm
2. Oxalacetic acid + Guanosine triphosphate <=> Carbon dioxide + Phosphoenolpyruvic acid + Guanosine diphosphate; catalyst: Phosphoenolpyruvate carboxykinase, cytosolic [GTP] (Pck1); EC 4.1.1.32; in Cytoplasm
3. L-Malic acid [Mitochondrion] + NADP [Mitochondrion] <=> Carbon dioxide [Mitochondrion] + Hydrogen Ion [Cytoplasm] + Pyruvic acid [Cytoplasm] + NADPH [Mitochondrion]; catalyst: NADP-dependent malic enzyme (Me1) in Cytoplasm
4. Pyruvic acid + Hydrogen carbonate + Adenosine triphosphate => Oxalacetic acid + Adenosine diphosphate + Phosphate; catalyst: Pyruvate carboxylase, mitochondrial; EC 6.4.1.1; in Cytoplasm
5. Pyruvic acid + Adenosine triphosphate <=> Adenosine diphosphate + Phosphoenolpyruvic acid; catalyst: Pyruvate kinase PKLR (Pklr); EC 2.7.1.40; in Cytoplasm
6. D-Lactaldehyde + NAD <=> Hydrogen Ion + Pyruvaldehyde + NADH; catalyst: D-3-phosphoglycerate dehydrogenase (Phgdh); in Cytoplasm
7. Hydrogen Ion + NADPH + Lactaldehyde => Propylene glycol + NADP; catalyst: Aldose reductase (Akr1b1); EC 1.1.1.21; in Cytoplasm
8. Acetoacetyl-CoA + Coenzyme A => 2 Acetyl-CoA; catalyst: Acetyl-CoA acetyltransferase, mitochondrial (Acat1); EC 2.3.1.9; in Mitochondrion
9. Hydrogen carbonate + Adenosine triphosphate + Acetyl-CoA => Malonyl-CoA + Phosphoric acid + Adenosine diphosphate; catalyst: Acetyl-CoA carboxylase 1 (Acaca); in Cytoplasm
10. Water + Acetyl-CoA => Coenzyme A + Acetic acid; catalyst: Acyl-coenzyme A thioesterase 12 (Acot12); EC 3.1.2.1; in Cytoplasm
11. Adenosine triphosphate + Acetic acid <=> Acetyl adenylate + Pyrophosphate; catalyst: Acyl-CoA synthetase short-chain family member 2 (Acss2); EC 6.2.1.1; in Cytoplasm
12. Acetylphosphate + Water => Acetic acid + Phosphoric acid; catalyst: Acylphosphatase-2 (Acyp2); EC 3.6.1.7; in Cytoplasm
13. Adenosine monophosphate + Acetoacetyl-CoA + Pyrophosphate => Acetyl adenylate + Adenosine triphosphate + Acetaldehyde; catalyst: Acyl-CoA synthetase short-chain family member 2 (Acss2); EC 6.2.1.1; in Cytosol
14. Acetaldehyde + NAD + Water => Hydrogen Ion + Acetic acid + NADH; catalyst: Aldehyde dehydrogenase, mitochondrial (Aldh2); EC 1.2.1.3; in Mitochondrion
15. Water + S-Lactoylglutathione => D-Lactic acid + Hydrogen Ion + Glutathione; catalyst: Hydroxyacylglutathione hydrolase, mitochondrial (Hagh); EC 3.1.2.6; in Cytoplasm
16. 2 Ferricytochrome c + D-Lactic acid <=> 2 Ferrocytochrome c + 2 Hydrogen Ion + Pyruvic acid; catalyst: D-2-hydroxyglutarate dehydrogenase, mitochondrial (D2hgdh); EC 1.1.2.4; in Mitochondrion
17. L-Lactic acid + NAD <=> Pyruvic acid + Hydrogen Ion + NADH; EC 1.1.1.27; in Cytoplasm
18. S-Lactoylglutathione <=> Pyruvaldehyde + Glutathione; catalyst: Lactoylglutathione lyase (Glo1); EC 4.4.1.5; in Cytoplasm
19. Lipoamide + Pyruvic acid => Carbon dioxide + S-Acetyldihydrolipoamide-E; catalyst: Pyruvate dehydrogenase E1 (Pdha1, Pdhb); EC 1.2.4.1; in Mitochondrion
20. Coenzyme A + S-Acetyldihydrolipoamide-E => Dihydrolipoamide + Acetyl-CoA; catalyst: Dihydrolipoyllysine-residue acetyltransferase component of pyruvate dehydrogenase complex, mitochondrial (Dlat); EC 2.3.1.12; in Cytoplasm
21. NAD + Dihydrolipoamide => Lipoamide + Hydrogen Ion + NADH; catalyst: Dihydrolipoyl dehydrogenase E3 (Dld); EC 1.8.1.4; in Mitochondrion

Linked pathways
Ketone Body Metabolism (SMP0000071) via Acetoacetyl-CoA; Valine, Leucine, and Isoleucine Degradation (SMP0000032) via Pyruvic acid; Glycolysis (SMP0000040) via Phosphoenolpyruvic acid; Nicotinate and Nicotinamide Metabolism (SMP0000048) via Pyruvic acid; Citric Acid Cycle (SMP0000057) via Oxalacetic acid; Glycine and Serine Metabolism (SMP0000004) via Pyruvaldehyde; Propanoate Metabolism (SMP0000016) via Acetyl-CoA

Proteins
Hydroxyacylglutathione hydrolase, mitochondrial (Hagh, Q4V8M8); Acetyl-CoA acetyltransferase, mitochondrial (Acat1, P17764); Pyruvate kinase PKLR (Pklr, Q64618); Ferricytochrome c; Ferrocytochrome c; Phosphoenolpyruvate carboxykinase, cytosolic [GTP] (Pck1, P07379); Malate dehydrogenase, cytoplasmic (Mdh1, Q6PCV2); NADP-dependent malic enzyme (Me1, P13697); D-3-phosphoglycerate dehydrogenase (Phgdh, Q546Q9); Acetyl-CoA carboxylase 1 (Acaca, P97902); Acyl-coenzyme A thioesterase 12 (Acot12, Q99NB7); Acylphosphatase-2 (Acyp2, P35745); Aldehyde dehydrogenase, mitochondrial (Aldh2, Q91ZD7); Acyl-CoA synthetase short-chain family member 2 (Acss2, G3V9U0); D-2-hydroxyglutarate dehydrogenase, mitochondrial (D2hgdh, P84850); Lactoylglutathione lyase (Glo1, Q6P7Q4); Pyruvate dehydrogenase E1 component subunit beta, mitochondrial (Pdhb, Q6AY95); Pyruvate dehydrogenase E1 component subunit alpha, somatic form, mitochondrial (Pdha1, P26284); Dihydrolipoyllysine-residue acetyltransferase component of pyruvate dehydrogenase complex, mitochondrial (Dlat, Q3B7V7); Aldose reductase (Akr1b1, P07943); Dihydrolipoyl dehydrogenase, mitochondrial (Dld, Q6P6R2)

Metabolites
Acetaldehyde; Acetic acid; Acetoacetyl-CoA; Acetyl adenylate; Acetyl-CoA; Acetylphosphate; Adenosine diphosphate; Adenosine monophosphate; Adenosine triphosphate; Carbon dioxide; Coenzyme A; D-Lactaldehyde; D-Lactic acid; Dihydrolipoamide; Glutathione; Guanosine diphosphate; Guanosine triphosphate; Hydrogen Ion; Hydrogen carbonate; L-Lactic acid; L-Malic acid; Lactaldehyde; Lipoamide; Malonyl-CoA; NAD; NADH; NADP; NADPH; Oxalacetic acid; Phosphate; Phosphoenolpyruvic acid; Phosphoric acid; Propylene glycol; Pyrophosphate; Pyruvaldehyde; Pyruvic acid; S-Acetyldihydrolipoamide-E; S-Lactoylglutathione; Water

References
PMID 25978847, PMID 8522203, PMID 8687410, PMID 15489334, PMID 3873645, PMID 2991914, PMID 3654663, PMID 3002799, PMID 3080337, PMID 2993287, PMID 2909519, PMID 22673903